Siroheme biosynthesis in Elsinoe batatas

Class: Porphyrin-containing compound metabolism. Proteins placed by automatic annotation (unreviewed entries).

Sub-pathway: sirohydrochlorin from precorrin-2
Step 1 of 1: precorrin-2 dehydrogenase (EC 1.3.1.76). Genes: KVT40_006048 (A0A8K0KY29)
  precorrin-2 + NAD(+) = sirohydrochlorin + NADH + 2 H(+) [RHEA:15613]
